Biosynthesis of various plant secondary metabolites - Promethearchaeum syntrophicum
KEGG pathway psyt00999
Organism: Promethearchaeum syntrophicum (Prokaryotes > Archaea > Promethearchaeota > Promethearchaeum)
Genes are placed on KEGG's reference pathway by orthology. The organism may not use every step.
Class: Metabolism > Biosynthesis of other secondary metabolites

## Reactions
- L-Methionine => S-Adenosyl-L-methionine. Orthophosphate + Diphosphate + S-Adenosyl-L-methionine <=> ATP + L-Methionine + H2O (R00177, EC 2.5.1.6). Catalysed by S-adenosylmethionine synthetase: mat (DSAG12_00532).
- cis-beta-D-Glucosyl-2-hydroxycinnamate => cis-2-Hydroxycinnamate. cis-beta-D-Glucosyl-2-hydroxycinnamate + H2O <=> cis-2-Hydroxycinnamate + D-Glucose (R04998, EC 3.2.1.21). Catalysed by beta-glucosidase: DSAG12_01647.
- 3-Dehydroshikimate => 3,5-Dehydroshikimate. 3-Dehydroshikimate + NADP+ <=> 3,5-Dehydroshikimate + NADPH + H+ (R12885, EC 1.1.1.25). Catalysed by shikimate dehydrogenase: aroE (DSAG12_01264).
